L-histidine biosynthesis in Phaeodactylibacter xiamenensis

Class: Amino-acid biosynthesis. Proteins placed by automatic annotation (unreviewed entries).

Sub-pathway: L-histidine from 5-phospho-alpha-D-ribose 1-diphosphate
Step 1 of 9: ATP phosphoribosyltransferase (EC 2.4.2.17). Genes: hisG (IX84_14090, A0A098S6A9)
  1-(5-phospho-beta-D-ribosyl)-ATP + diphosphate = 5-phospho-alpha-D-ribose 1-diphosphate + ATP [RHEA:18473]
Step 3 of 9: phosphoribosyl-AMP cyclohydrolase (EC 3.5.4.19); phosphoribosyl-ATP diphosphatase (EC 3.6.1.31). Genes: hisI (IX84_12020, A0A098S6Y6)
  1-(5-phospho-beta-D-ribosyl)-5'-AMP + H2O = 1-(5-phospho-beta-D-ribosyl)-5-[(5-phospho-beta-D-ribosylamino)methylideneamino]imidazole-4-carboxamide [RHEA:20049]
  1-(5-phospho-beta-D-ribosyl)-ATP + H2O = 1-(5-phospho-beta-D-ribosyl)-5'-AMP + diphosphate + H(+) [RHEA:22828]
Step 4 of 9: 1-(5-phosphoribosyl)-5-[(5-phosphoribosylamino)methylideneamino]imidazole-4-carboxamide isomerase (EC 5.3.1.16). Genes: hisA (IX84_04565, A0A098SA98)
  1-(5-phospho-beta-D-ribosyl)-5-[(5-phospho-beta-D-ribosylamino)methylideneamino]imidazole-4-carboxamide = 5-[(5-phospho-1-deoxy-D-ribulos-1-ylimino)methylamino]-1-(5-phospho-beta-D-ribosyl)imidazole-4-carboxamide [RHEA:15469]
Step 5 of 9: imidazole glycerol-phosphate synthase (EC 4.3.2.10). Genes: hisF (IX84_12005, A0A098S6B1)
  5-[(5-phospho-1-deoxy-D-ribulos-1-ylimino)methylamino]-1-(5-phospho-beta-D-ribosyl)imidazole-4-carboxamide + L-glutamine = D-erythro-1-(imidazol-4-yl)glycerol 3-phosphate + 5-amino-1-(5-phospho-beta-D-ribosyl)imidazole-4-carboxamide + L-glutamate + H(+) [RHEA:24793]
Step 5 of 9: imidazole glycerol-phosphate synthase (EC 4.3.2.10); glutaminase (EC 3.5.1.2). Genes: hisH (IX84_04560, A0A098SAA5)
  5-[(5-phospho-1-deoxy-D-ribulos-1-ylimino)methylamino]-1-(5-phospho-beta-D-ribosyl)imidazole-4-carboxamide + L-glutamine = D-erythro-1-(imidazol-4-yl)glycerol 3-phosphate + 5-amino-1-(5-phospho-beta-D-ribosyl)imidazole-4-carboxamide + L-glutamate + H(+) [RHEA:24793]
  L-glutamine + H2O = L-glutamate + NH4(+) [RHEA:15889]
Step 6 of 9: imidazoleglycerol-phosphate dehydratase (EC 4.2.1.19); histidinol-phosphatase (EC 3.1.3.15). Genes: hisB (IX84_04550, A0A098SBK5)
  D-erythro-1-(imidazol-4-yl)glycerol 3-phosphate = 3-(imidazol-4-yl)-2-oxopropyl phosphate + H2O [RHEA:11040]
  L-histidinol phosphate + H2O = L-histidinol + phosphate [RHEA:14465]
Step 7 of 9: histidinol-phosphate transaminase (EC 2.6.1.9). Genes: hisC (IX84_14070, A0A098S6E8)
  L-histidinol phosphate + 2-oxoglutarate = 3-(imidazol-4-yl)-2-oxopropyl phosphate + L-glutamate [RHEA:23744]
Step 9 of 9: histidinol dehydrogenase (EC 1.1.1.23). Genes: hisD (IX84_14085, A0A098S5N8)
  L-histidinol + 2 NAD(+) + H2O = L-histidine + 2 NADH + 3 H(+) [RHEA:20641]
